Organism: Roseovarius halotolerans. Proteins placed by automatic annotation (unreviewed entries).

Sub-pathway: GMP from guanine
Step 1 of 1: hypoxanthine phosphoribosyltransferase (EC 2.4.2.8); xanthine phosphoribosyltransferase (EC 2.4.2.22). Genes: gpt (ROH8110_02238, A0A1X6Z7F5)
  IMP + diphosphate = hypoxanthine + 5-phospho-alpha-D-ribose 1-diphosphate [RHEA:17973]
  GMP + diphosphate = guanine + 5-phospho-alpha-D-ribose 1-diphosphate [RHEA:25424]
  XMP + diphosphate = xanthine + 5-phospho-alpha-D-ribose 1-diphosphate [RHEA:10800]

Pathway: GMP biosynthesis via salvage pathway (purine metabolism) in Roseovarius halotolerans.
